AGORA2 Bacteroides thetaiotaomicron 7330: Lipopolysaccharide biosynthesis
Organism: Bacteroides thetaiotaomicron 7330
30 reactions and 14 genes.

reaction | equation | compartment | EC | gene rule | PMID
KDOPSr: 3-deoxy-D-manno-octulosonic-acid 8-phosphate synthease, reversible | D-Arabinose 5-phosphate + H2O + Phosphoenolpyruvate <-> 3-Deoxy-D-manno-octulosonate 8-phosphate + phosphate | cytosol | 2.5.1.55 | Bacteroides_thetaiotaomicron_7330__.RAST.CDS.3894 | -
KDOPP: 3-deoxy-manno-octulosonate-8-phosphatase | H2O + 3-Deoxy-D-manno-octulosonate 8-phosphate -> 3-Deoxy-D-manno-2-octulosonate + phosphate | cytosol | 3.1.3.45 | Bacteroides_thetaiotaomicron_7330__.RAST.CDS.3084 or Bacteroides_thetaiotaomicron_7330__.RAST.CDS.1335 or Bacteroides_thetaiotaomicron_7330__.RAST.CDS.1373 | -
KDOCT2: 3-deoxy-manno-octulosonate cytidylyltransferase | CTP + 3-Deoxy-D-manno-2-octulosonate -> CMP-3-deoxy-D-manno-octulosonate + Diphosphate | cytosol | 2.7.7.38 | Bacteroides_thetaiotaomicron_7330__.RAST.CDS.2443 | -
CDOSKT: 3-deoxy-D-manno-octulosonic acid transferase | CMP-3-deoxy-D-manno-octulosonate + KDO-lipid IV(A) <-> CMP + H+ + KDO(2)-lipid IV(A) | cytosol | 2.4.99.13 | - | -
EDTXS1: Endotoxin Synthesis (lauroyl transferase) | Dodecanoyl-ACP (n-C12:0ACP) + KDO(2)-lipid IV(A) -> acyl carrier protein + KDO(2)-lipid IV(A) with laurate | cytosol | 2.3.1.- | Bacteroides_thetaiotaomicron_7330__.RAST.CDS.904 | -
EDTXS2: Endotoxin Synthesis (myristoyl transferase) | KDO(2)-lipid IV(A) with laurate + Myristoyl-ACP (n-C14:0ACP) -> acyl carrier protein + KDO(2)-lipid (A) | cytosol | 2.3.1.- | - | -
HEPT1: heptosyltransferase I (LPS core synthesis) | ADP-L-glycero-D-manno-heptose + KDO(2)-lipid (A) -> ADP + H+ + heptosyl-kdo2-lipidA | cytosol | 2.4.1.- | - | -
HEPT2: heptosyltransferase II (LPS core synthesis) | ADP-L-glycero-D-manno-heptose + heptosyl-kdo2-lipidA -> ADP + H+ + heptosyl-heptosyl-kdo2-lipidA | cytosol | 2.4.1.- | - | -
HEPK1: LPS heptose kinase I (LPS core synthesis) | ATP + heptosyl-heptosyl-kdo2-lipidA -> ADP + H+ + phospho-heptosyl-heptosyl-kdo2-lipidA | cytosol | 2.7.1.166 | - | -
HEPT3: heptosyltransferase III (LPS core synthesis) | ADP-L-glycero-D-manno-heptose + phospho-heptosyl-heptosyl-kdo2-lipidA -> ADP + H+ + heptosyl-phospho-heptosyl-heptosyl-kdo2-lipidA | cytosol | 2.4.1.- | - | -
HEPK2: LPS heptose kinase II (LPS core synthesis) | ATP + heptosyl-phospho-heptosyl-heptosyl-kdo2-lipidA -> ADP + H+ + phospho-heptosyl-phospho-heptosyl-heptosyl-kdo2-lipidA | cytosol | 2.7.1.167 | - | -
MOAT3C: 3-deoxy-D-manno-octulosonic acid transferase III (LPS core biosynthesis) | CMP-3-deoxy-D-manno-octulosonate + phospho-heptosyl-phospho-heptosyl-heptosyl-kdo2-lipidA -> CMP + H+ + kdo-phospho-heptosyl-phospho-heptosyl-heptosyl-kdo2-lipidA | cytosol | 2.4.99.12 | - | -
RHAT1: rhamnosyltransferase I (LPS core biosynthesis) | dTDP-L-rhamnose + kdo-phospho-heptosyl-phospho-heptosyl-heptosyl-kdo2-lipidA -> dTDP + H+ + inner core oligosaccharide lipid A (E coli) | cytosol | 2.4.1.- | - | -
GLCTR1: glucosyltransferase I (LPS core synthesis) | inner core oligosaccharide lipid A (E coli) + UDPglucose -> glucosyl-inner core oligosaccharide lipid A + H+ + UDP | cytosol | 2.4.1.- | - | -
GALT1: galactosyltransferase I (LPS core synthesis) | glucosyl-inner core oligosaccharide lipid A + UDPglucose -> galactosyl-glucosyl-inner core oligosaccharide lipid A + H+ + UDP | cytosol | 2.4.1.- | - | -
GLCTR2: glucosyltransferase II (LPS core synthesis) | galactosyl-glucosyl-inner core oligosaccharide lipid A + UDPglucose -> glucosyl-galactosyl-glucosyl-inner core oligosaccharide lipid A + H+ + UDP | cytosol | 2.4.1.- | - | -
GLCTR3: glucosyltransferase III (LPS core synthesis) | glucosyl-galactosyl-glucosyl-inner core oligosaccharide lipid A + UDPglucose -> glucosyl-glucosyl-galactosyl-glucosyl-inner core oligosaccharide lipid A + H+ + UDP | cytosol | 2.4.1.- | - | -
HEPT4: heptosyltransferase IV (LPS core synthesis) | ADP-L-glycero-D-manno-heptose + glucosyl-glucosyl-galactosyl-glucosyl-inner core oligosaccharide lipid A -> ADP + core oligosaccharide lipid A + H+ | cytosol | 2.4.1.56 | - | -
MOAT: 3-deoxy-D-manno-octulosonic acid transferase | CMP-3-deoxy-D-manno-octulosonate + 2,3,23-Tetrakis(beta-hydroxymyristoyl)-D-glucosaminyl-1,6-beta-D-glucosamine 1,4-bisphosphate -> CMP + H+ + KDO-lipid IV(A) | cytosol | 2.4.99.12 | - | -
S7PIr: sedoheptulose 7-phosphate isomerase (reversible) | Sedoheptulose 7-phosphate <-> D-Glycero-D-manno-heptose 7-phosphate | cytosol | 5.3.1.- | - | -
GMHEPK: D-glycero-D-manno-heptose 7-phosphate kinase | ATP + D-Glycero-D-manno-heptose 7-phosphate -> ADP + D-Glycero-D-manno-heptose 1,7-bisphosphate + H+ | cytosol | 2.7.1.167, 2.7.7.70 | - | -
GMHEPPA: D-glycero-D-manno-heptose 1,7-bisphosphate phosphatase | D-Glycero-D-manno-heptose 1,7-bisphosphate + H2O -> D-Glycero-D-manno-heptose 1-phosphate + phosphate | cytosol | 3.1.3.82, 3.1.3.83 | - | -
GMHEPAT: D-glycero-D-manno-hepose 1-phosphate adenyltransferase | ATP + D-Glycero-D-manno-heptose 1-phosphate + H+ -> ADP-D-glycero-D-manno-heptose + Diphosphate | cytosol | 2.7.1.167, 2.7.7.70 | - | -
AGMHE: ADP-D-glycero-D-manno-heptose epimerase | ADP-D-glycero-D-manno-heptose -> ADP-L-glycero-D-manno-heptose | cytosol | 5.1.3.20 | - | -
TDPDRRr: dTDP-4-dehydrorhamnose reductase, reversible | dTDP-4-dehydro-6-deoxy-L-mannose(2-) + H+ + NADPH <-> dTDP-L-rhamnose + NADP+ | cytosol | 1.1.1.133 | Bacteroides_thetaiotaomicron_7330__.RAST.CDS.1317 or Bacteroides_thetaiotaomicron_7330__.RAST.CDS.2421 or Bacteroides_thetaiotaomicron_7330__.RAST.CDS.1947 or Bacteroides_thetaiotaomicron_7330__.RAST.CDS.2986 | -
UHGADA: UDP-3-O-acetylglucosamine deacetylase | H2O + UDP-3-O-(3-hydroxytetradecanoyl)-N-acetylglucosamine -> Acetate + UDP-3-O-(3-hydroxytetradecanoyl)-D-glucosamine | cytosol | 3.5.1.108 | - | -
U23GAAT: UDP-3-O-(3-hydroxymyristoyl)glucosamine acyltransferase | (R)-3-Hydroxytetradecanoyl-[acyl-carrier protein] + UDP-3-O-(3-hydroxytetradecanoyl)-D-glucosamine -> acyl carrier protein + H+ + UDP-2,3-bis(3-hydroxytetradecanoyl)glucosamine | cytosol | 2.3.1.191 | Bacteroides_thetaiotaomicron_7330__.RAST.CDS.4017 | -
LPADSS: Lipid A disaccaride synthase | 2,3-Bis(3-hydroxytetradecanoyl)-beta-D-glucosaminyl 1-phosphate + UDP-2,3-bis(3-hydroxytetradecanoyl)glucosamine -> H+ + Lipid A Disaccharide + UDP | cytosol | 2.4.1.182 | Bacteroides_thetaiotaomicron_7330__.RAST.CDS.4383 | -
TDSK: Tetraacyldisaccharide 4kinase | ATP + Lipid A Disaccharide -> ADP + H+ + 2,3,23-Tetrakis(beta-hydroxymyristoyl)-D-glucosaminyl-1,6-beta-D-glucosamine 1,4-bisphosphate | cytosol | 2.7.1.130 | Bacteroides_thetaiotaomicron_7330__.RAST.CDS.1159 | -
USHD: UDP-sugar hydrolase | H2O + UDP-2,3-bis(3-hydroxytetradecanoyl)glucosamine -> 2 H+ + 2,3-Bis(3-hydroxytetradecanoyl)-beta-D-glucosaminyl 1-phosphate + UMP | cytosol | 3.6.1.45 | Bacteroides_thetaiotaomicron_7330__.RAST.CDS.4733 | -